One subsystem of AGORA2 Coprobacter fastidiosus NSB1, a genome-scale metabolic model of Coprobacter fastidiosus NSB1, version 2.01: 4 reactions and 3 genes.

- H+ + Oxaloacetate → CO2 + Pyruvate in the cytosol. Oxaloacetate Decarboxylase (EC 1.1.1.38, 1.1.1.40, 4.1.1.-, 4.1.1.3), encoded by NSB1T_RS20260.
- ATP + D-glycerate → 3-Phospho-D-glycerate + ADP + H+ in the cytosol. ATP:(R)-Glycerate 3-Phosphotransferase Ec:2.7.1.31, encoded by NSB1T_RS19085.
- Isocitrate + NADP+ ⇌ oxalatosuccinate(3-) + H+ + NADPH in the cytosol. Isocitrate:NADP+ Oxidoreductase (Decarboxylating) Ec:1.1.1.42, encoded by NSB1T_RS15935.
- oxalatosuccinate(3-) + H+ → 2-Oxoglutarate + CO2 in the cytosol. Oxalosuccinate:NADP+ Oxidoreductase (Decarboxylating) Ec:1.1.1.42, encoded by NSB1T_RS15935.

Subsystem: Unassigned